# 29602.t000010 targets

Organism: Ricinus communis
Source: PlantRegMap
Method: promoter motif matches that lie in conserved elements or pass the FunTFBS conservation filter

Targets with a functional binding site (FunTFBS) (13):
30138.t000194 30128.t000266 29929.t000104 29983.t000134 30190.t000199 29638.t000017 30138.t000030 29600.t000026 29923.t000021 29794.t000150 29588.t000037 29477.t000001 29333.t000043

Targets with a motif in a conserved element (83):
27847.t000006, 27964.t000024, 28166.t000014, 28402.t000002, 28479.t000001, 28507.t000001, 28833.t000001, 28966.t000024, 29154.t000008, 29308.t000008, 29333.t000061, 29489.t000005, 29596.t000016, 29625.t000015, 29628.t000020, 29638.t000006, 29656.t000012, 29702.t000001, 29703.t000070, 29703.t000075, 29703.t000087, 29726.t000217, 29729.t000081, 29738.t000026, 29739.t000085,
29749.t000007, 29767.t000008, 29784.t000008, 29807.t000022, 29813.t000100, 29814.t000002, 29820.t000017, 29827.t000039, 29832.t000016, 29838.t000032, 29838.t000107, 29842.t000064, 29844.t000145, 29848.t000232, 29851.t000118, 29872.t000026, 29877.t000014, 29889.t000010, 29889.t000024, 29900.t000086, 29900.t000087, 29904.t000112, 29908.t000012, 29908.t000102, 29908.t000114,
29912.t000113, 29929.t000140, 29929.t000143, 29940.t000006, 29970.t000013, 29976.t000019, 29981.t000030, 29983.t000123, 29983.t000131, 29999.t000006, 30008.t000038, 30025.t000007, 30025.t000011, 30026.t000007, 30059.t000018, 30073.t000009, 30076.t000187, 30078.t000112, 30128.t000072, 30128.t000073, 30128.t000486, 30131.t000396, 30131.t000439, 30138.t000231, 30143.t000039,
30146.t000193, 30147.t000714, 30169.t000292, 30169.t000385, 30170.t000181, 30183.t000009, 30190.t000296, 30225.t000044
